Alpha-ribazole biosynthesis in Leptonema illini DSM 21528

Class: Nucleoside biosynthesis. Proteins placed by automatic annotation (unreviewed entries).

Sub-pathway: alpha-ribazole from 5,6-dimethylbenzimidazole
Step 1 of 2: nicotinate-nucleotide--dimethylbenzimidazole phosphoribosyltransferase (EC 2.4.2.21). Genes: cobT (Lepil_0893, H2CEZ1)
  5,6-dimethylbenzimidazole + nicotinate beta-D-ribonucleotide = alpha-ribazole 5'-phosphate + nicotinate + H(+) [RHEA:11196]
